Organism: Serpentinicella alkaliphila. Proteins placed by automatic annotation (unreviewed entries).

Sub-pathway: L-valine from pyruvate
Step 1 of 4: acetolactate synthase (EC 2.2.1.6). Genes: EDD79_103233 (A0A4R2TFK3), EDD79_100737 (A0A4R2TKP1), EDD79_100731 (A0A4R2TNI3), EDD79_103232 (A0A4V2T330)
  2 pyruvate + H(+) = (2S)-2-acetolactate + CO2 [RHEA:25249]
Step 2 of 4: ketol-acid reductoisomerase (NADP(+)) (EC 1.1.1.86); ketol-acid reductoisomerase [NAD(P)(+)] (EC 1.1.1.383). Genes: ilvC (EDD79_100732, A0A4R2U8P2)
  (2R)-2,3-dihydroxy-3-methylbutanoate + NADP(+) = (2S)-2-acetolactate + NADPH + H(+) [RHEA:22068]
  (2R,3R)-2,3-dihydroxy-3-methylpentanoate + NADP(+) = (S)-2-ethyl-2-hydroxy-3-oxobutanoate + NADPH + H(+) [RHEA:13493]
Step 3 of 4: dihydroxy-acid dehydratase (EC 4.2.1.9). Genes: ilvD (EDD79_100736, A0A4R2TND4)
  (2R)-2,3-dihydroxy-3-methylbutanoate = 3-methyl-2-oxobutanoate + H2O [RHEA:24809]
  (2R,3R)-2,3-dihydroxy-3-methylpentanoate = (S)-3-methyl-2-oxopentanoate + H2O [RHEA:27694]
Step 3 of 4: dihydroxy-acid dehydratase (EC 4.2.1.9). Genes: ilvD (EDD79_10325, A0A4R2T9M5)
  (2R,3R)-2,3-dihydroxy-3-methylpentanoate = (S)-3-methyl-2-oxopentanoate + H2O [RHEA:27694]
  (2R)-2,3-dihydroxy-3-methylbutanoate = 3-methyl-2-oxobutanoate + H2O [RHEA:24809]
Step 4 of 4: branched-chain-amino-acid transaminase (EC 2.6.1.42). Genes: EDD79_100288 (A0A4R2TVV6)
  L-valine + 2-oxoglutarate = 3-methyl-2-oxobutanoate + L-glutamate [RHEA:24813]
  L-leucine + 2-oxoglutarate = 4-methyl-2-oxopentanoate + L-glutamate [RHEA:18321]
  L-isoleucine + 2-oxoglutarate = (S)-3-methyl-2-oxopentanoate + L-glutamate [RHEA:24801]

Pathway: L-valine biosynthesis (amino-acid biosynthesis) in Serpentinicella alkaliphila.
